Nitrotoluene degradation - Paenibacillus pabuli
KEGG pathway ppab00633
Organism: Paenibacillus pabuli (Prokaryotes > Bacteria > Bacilli > Paenibacillus)
Projected from a reference pathway through KEGG orthologs, so not all of it need apply to this organism.
Class: Metabolism > Xenobiotics biodegradation and metabolism

Reactions:
Trinitrotoluene => 4-Hydroxylamino-2,6-dinitrotoluene. Trinitrotoluene + 2 NADPH + 2 H+ <=> 4-Hydroxylamino-2,6-dinitrotoluene + 2 NADP+ + H2O (R08014, EC 1.-.-.-). Catalysed by N-ethylmaleimide reductase: KET34_04410.
Trinitrotoluene => 4-Hydroxylamino-2,6-dinitrotoluene. Trinitrotoluene + 2 NADH + 2 H+ <=> 4-Hydroxylamino-2,6-dinitrotoluene + 2 NAD+ + H2O (R08017, EC 1.-.-.-). Catalysed by N-ethylmaleimide reductase: KET34_04410.
Trinitrotoluene => 2-Hydroxylamino-4,6-dinitrotoluene. Trinitrotoluene + 2 NADH + 2 H+ <=> 2-Hydroxylamino-4,6-dinitrotoluene + 2 NAD+ + H2O (R08042, EC 1.-.-.-). Catalysed by N-ethylmaleimide reductase: KET34_04410.
